Biotin biosynthesis in Zobellia galactanivorans

Class: Cofactor biosynthesis. Proteins placed by automatic annotation (unreviewed entries).

Sub-pathway: 7,8-diaminononanoate from 8-amino-7-oxononanoate (SAM route)
Step 1 of 1: adenosylmethionine--8-amino-7-oxononanoate transaminase (EC 2.6.1.62). Genes: bioA (zobellia_1383, G0L3S9)
  (8S)-8-amino-7-oxononanoate + S-adenosyl-L-methionine = S-adenosyl-4-methylsulfanyl-2-oxobutanoate + (7R,8S)-7,8-diammoniononanoate [RHEA:16861]

Sub-pathway: biotin from 7,8-diaminononanoate
Step 1 of 2: dethiobiotin synthase (EC 6.3.3.3). Genes: bioD (zobellia_1385, G0L3T0)
  (7R,8S)-7,8-diammoniononanoate + CO2 + ATP = (4R,5S)-dethiobiotin + ADP + phosphate + 3 H(+) [RHEA:15805]
Step 2 of 2: biotin synthase (EC 2.8.1.6). Genes: bioB (zobellia_1379, G0LAM6)
  (4R,5S)-dethiobiotin + (sulfur carrier)-SH + 2 reduced [2Fe-2S]-[ferredoxin] + 2 S-adenosyl-L-methionine = (sulfur carrier)-H + biotin + 2 5'-deoxyadenosine + 2 L-methionine + 2 oxidized [2Fe-2S]-[ferredoxin] [RHEA:22060]
